Organism: Anaerocolumna xylanovorans DSM 12503. Proteins placed by automatic annotation (unreviewed entries).

Sub-pathway: chorismate from D-erythrose 4-phosphate and phosphoenolpyruvate
Step 1 of 7: 3-deoxy-7-phosphoheptulonate synthase (EC 2.5.1.54). Genes: SAMN02745217_02538 (A0A1M7YBK4)
  D-erythrose 4-phosphate + phosphoenolpyruvate + H2O = 7-phospho-2-dehydro-3-deoxy-D-arabino-heptonate + phosphate [RHEA:14717]
Step 2 of 7: 3-dehydroquinate synthase (EC 4.2.3.4). Genes: aroB (SAMN02745217_01088, A0A1M7Y217)
  7-phospho-2-dehydro-3-deoxy-D-arabino-heptonate = 3-dehydroquinate + phosphate [RHEA:21968]
Step 3 of 7: 3-dehydroquinate dehydratase (EC 4.2.1.10). Genes: aroQ (SAMN02745217_00813, A0A1M7Y0P8)
  3-dehydroquinate = 3-dehydroshikimate + H2O [RHEA:21096]
Step 5 of 7: shikimate kinase (EC 2.7.1.71). Genes: aroK (SAMN02745217_00812, A0A1M7Y0H4), aroK (SAMN02745217_03921, A0A1M7YK73)
  shikimate + ATP = 3-phosphoshikimate + ADP + H(+) [RHEA:13121]
Step 6 of 7: 3-phosphoshikimate 1-carboxyvinyltransferase (EC 2.5.1.19). Genes: aroA (SAMN02745217_01618, A0A1M7Y5D5)
  3-phosphoshikimate + phosphoenolpyruvate = 5-O-(1-carboxyvinyl)-3-phosphoshikimate + phosphate [RHEA:21256]
Step 7 of 7: chorismate synthase (EC 4.2.3.5). Genes: aroC (SAMN02745217_03062, A0A1M7YEZ0)
  5-O-(1-carboxyvinyl)-3-phosphoshikimate = chorismate + phosphate [RHEA:21020]

Pathway: chorismate biosynthesis (metabolic intermediate biosynthesis) in Anaerocolumna xylanovorans DSM 12503.
